Organism: Setaria italica
Source: MapMan bin assignment (PLAZA 5.0)

Genes assigned to this bin (2):
- Seita.8G135600
- Seita.5G438300

MapMan bin: External stimuli response > temperature > cold response > ICE-CBF cold acclimation transcriptional cascade > transcription factor (ICE1/2)
Identifier: 26.4.3.4.1
Parent bin: External stimuli response > temperature > cold response > ICE-CBF cold acclimation transcriptional cascade
